Galactose metabolism in Gardnerella vaginalis

Class: Carbohydrate metabolism. Proteins placed by automatic annotation (unreviewed entries).

Member: UDP-glucose 4-epimerase (EC 5.1.3.2). Genes: AXE76_03095 (A0A3E1IQB8)
  UDP-alpha-D-glucose = UDP-alpha-D-galactose [RHEA:22168]
